A KEGG organism pathway
Organism: Chryseobacterium carnipullorum (Prokaryotes > Bacteria > Bacteroidota > Chryseobacterium)
Genes are placed on KEGG's reference pathway by orthology. The organism may not use every step.

Reactions
* UDP-alpha-D-galactose <=> UDP-glucose. UDP-glucose <=> UDP-alpha-D-galactose (R00291, EC 5.1.3.2). Catalysed by UDP-glucose 4-epimerase: galE (EG346_22365).
* D-Tagatose 6-phosphate <=> D-Tagatose 1,6-bisphosphate. D-Tagatose 6-phosphate + ATP <=> D-Tagatose 1,6-bisphosphate + ADP (R03236, EC 2.7.1.11). Catalysed by 6-phosphofructokinase 1: pfkA (EG346_10430).
* D-Tagatose 6-phosphate <=> D-Tagatose 1,6-bisphosphate. CTP + D-Tagatose 6-phosphate <=> CDP + D-Tagatose 1,6-bisphosphate (R03237, EC 2.7.1.11). Catalysed by 6-phosphofructokinase 1: pfkA.
* D-Tagatose 6-phosphate <=> D-Tagatose 1,6-bisphosphate. UTP + D-Tagatose 6-phosphate <=> UDP + D-Tagatose 1,6-bisphosphate (R03238, EC 2.7.1.11). Catalysed by 6-phosphofructokinase 1: pfkA.
* D-Tagatose 6-phosphate <=> D-Tagatose 1,6-bisphosphate. ITP + D-Tagatose 6-phosphate <=> IDP + D-Tagatose 1,6-bisphosphate (R03239, EC 2.7.1.11). Catalysed by 6-phosphofructokinase 1: pfkA.
* alpha-D-Glucose <=> alpha-D-Glucose 6-phosphate. ATP + alpha-D-Glucose <=> ADP + alpha-D-Glucose 6-phosphate (R01786, EC 2.7.1.2). Catalysed by glucokinase: glk (EG346_19840), EG346_23955; glucokinase: EG346_07010.
* D-Glucose 1-phosphate <=> alpha-D-Glucose 6-phosphate (R00959, EC 5.4.2.2). Catalysed by phosphoglucomutase: EG346_18555.

The pathway described above: Galactose metabolism - Chryseobacterium carnipullorum
KEGG pathway ccau00052
Class: Metabolism > Carbohydrate metabolism
